Organism: Hymenobacter ginkgonis. Proteins placed by automatic annotation (unreviewed entries).

Sub-pathway: dUMP from dCTP (dUTP route)
Step 2 of 2: dUTP diphosphatase (EC 3.6.1.23). Genes: dut (GO988_18750, A0A7K1TJ06)
  dUTP + H2O = dUMP + diphosphate + H(+) [RHEA:10248]

Pathway: dUMP biosynthesis (pyrimidine metabolism) in Hymenobacter ginkgonis.
